L-glutamate biosynthesis via GLT pathway in Cyphomyrmex costatus

Class: Amino-acid biosynthesis. Proteins placed by automatic annotation (unreviewed entries).

Sub-pathway: L-glutamate from 2-oxoglutarate and L-glutamine (NAD(+) route)
Step 1 of 1: glutamate synthase (NADH) (EC 1.4.1.14). Genes: ALC62_04119 (A0A151IKM2)
  2 L-glutamate + NAD(+) = L-glutamine + 2-oxoglutarate + NADH + H(+) [RHEA:13753]
